Bacterial chemotaxis - Salimicrobium jeotgali
KEGG pathway sje02030
Organism: Salimicrobium jeotgali (Prokaryotes > Bacteria > Bacilli > Salimicrobium)
The steps and any description are KEGG's general ones. This genome's genes are matched to them by orthology.
Class: Cellular Processes > Cell motility

Chemotaxis is the process by which cells sense chemical gradients in their environment and then move towards more favorable conditions. In chemotaxis, events at the receptors control autophosphorylation of the CheA histidine kinase, and the phosphohistidine is the substrate for the response regulator CheY, which catalyzes the transfer of the phosphoryl group to a conserved aspartate. The resulting CheY-P can interact with the switch mechanism in the motor. This interaction causes a change in behavior, such as in direction or speed of rotation of flagella.

Interactions and regulation (reference wiring, genes placed by orthology):
AAV35_007020 [fliN] inhibits AAV35_007015 [cheY] by dephosphorylation.
AAV35_007015 [cheY] acts indirectly on the complex of AAV35_007020 [fliN] + AAV35_007025 [fliM] + AAV35_007080 [fliG].
The complex of AAV35_007020 [fliN] + AAV35_007025 [fliM] + AAV35_007080 [fliG] acts indirectly on AAV35_004295 [motB].

Genes:
AAV35_007015: two-component system response regulator [K03413]
AAV35_009080: chemotaxis protein CheR [K13924; EC 2.1.1.80, 3.1.1.61]
AAV35_007080: flagellar motor switch protein FliG [K02410]
AAV35_007025: flagellar motor switch protein FliM [K02416]
AAV35_007020: flagellar motor switch phosphatase FliY [K02417]
AAV35_004290: motility protein
AAV35_004295: flagellar motor protein MotS [K02557]
